# DNA damage response > base excision repair (BER) > apurinic/apyrimidinic (AP) endonuclease activities > AP-endonuclease (ARP)

Organism: Lactuca sativa
Source: MapMan bin assignment (PLAZA 5.0)

Genes assigned to this bin (1):
- Lsat_1_v5_gn_9_32000

Identifier: 14.5.10.3
Parent bin: DNA damage response > base excision repair (BER) > apurinic/apyrimidinic (AP) endonuclease activities
